Organism: Thermocrinis albus DSM 14484. Proteins placed by automatic annotation (unreviewed entries).

Sub-pathway: 1-deoxy-D-xylulose 5-phosphate from D-glyceraldehyde 3-phosphate and pyruvate
Step 1 of 1: 1-deoxy-D-xylulose-5-phosphate synthase (EC 2.2.1.7). Genes: dxs (Thal_0852, D3SL55)
  D-glyceraldehyde 3-phosphate + pyruvate + H(+) = 1-deoxy-D-xylulose 5-phosphate + CO2 [RHEA:12605]

Pathway: 1-deoxy-D-xylulose 5-phosphate biosynthesis (metabolic intermediate biosynthesis) in Thermocrinis albus DSM 14484.
